# Arginine biosynthesis - Shigella boydii CDC 3083-94 (serotype 18)
KEGG pathway sbc00220
Organism: Shigella boydii CDC 3083-94 (serotype 18) (Prokaryotes > Bacteria > Enterobacteria > Shigella)
Genes are placed on KEGG's reference pathway by orthology. The organism may not use every step.
Class: Metabolism > Amino acid metabolism

Ornithine biosynthesis, glutamate => ornithine (module M00028, complete in this genome)
(1) L-Glutamate => N-Acetyl-L-glutamate. Acetyl-CoA + L-Glutamate <=> CoA + N-Acetyl-L-glutamate (R00259, EC 2.3.1.1). Catalysed by amino-acid N-acetyltransferase: argA (SbBS512_E3044).
(2) N-Acetyl-L-glutamate => N-Acetyl-L-glutamate 5-phosphate. ATP + N-Acetyl-L-glutamate <=> ADP + N-Acetyl-L-glutamate 5-phosphate (R02649, EC 2.7.2.8). Catalysed by acetylglutamate kinase: argB (SbBS512_E4445).
(3) N-Acetyl-L-glutamate 5-phosphate => N-Acetyl-L-glutamate 5-semialdehyde. N-Acetyl-L-glutamate 5-semialdehyde + Orthophosphate + NADP+ <=> N-Acetyl-L-glutamate 5-phosphate + NADPH + H+ (R03443, EC 1.2.1.38). Catalysed by N-acetyl-gamma-glutamyl-phosphate reductase: argC (SbBS512_E4444).
(4) N-Acetyl-L-glutamate 5-semialdehyde => N-Acetylornithine. N-Acetylornithine + 2-Oxoglutarate <=> N-Acetyl-L-glutamate 5-semialdehyde + L-Glutamate (R02283, EC 2.6.1.11). Catalysed by acetylornithine/N-succinyldiaminopimelate aminotransferase: argD (SbBS512_E3735).
(5) N-Acetylornithine => L-Ornithine. N-Acetylornithine + H2O <=> Acetate + L-Ornithine (R00669, EC 3.5.1.16). Catalysed by acetylornithine deacetylase: argE (SbBS512_E4443).

Arginine biosynthesis, ornithine => arginine (module M00844, complete in this genome)
(1) Carbamoyl phosphate + L-Ornithine => L-Citrulline. Carbamoyl phosphate + L-Ornithine <=> Orthophosphate + L-Citrulline (R01398, EC 2.1.3.3). Catalysed by ornithine carbamoyltransferase: argF (SbBS512_E4829).
(2) L-Citrulline + L-Aspartate => N-(L-Arginino)succinate. ATP + L-Citrulline + L-Aspartate <=> AMP + Diphosphate + N-(L-Arginino)succinate (R01954, EC 6.3.4.5). Catalysed by argininosuccinate synthase: argG (SbBS512_E3599).
(3) N-(L-Arginino)succinate => L-Arginine + Fumarate. N-(L-Arginino)succinate <=> Fumarate + L-Arginine (R01086, EC 4.3.2.1). Catalysed by argininosuccinate lyase: argH (SbBS512_E4446).

Ornithine-ammonia cycle (module M00978, partly present)
(1) Ammonia => L-Glutamine. ATP + L-Glutamate + Ammonia <=> ADP + Orthophosphate + L-Glutamine (R00253, EC 6.3.1.2). Catalysed by glutamine synthetase: glnA (SbBS512_E4346).
(2) L-Glutamine => Carbamoyl phosphate. 2 ATP + L-Glutamine + HCO3- + H2O <=> 2 ADP + Orthophosphate + L-Glutamate + Carbamoyl phosphate (R00575, EC 6.3.5.5). Catalysed by carbamoyl-phosphate synthase large subunit: carB (SbBS512_E0037); carbamoyl-phosphate synthase small subunit: carA (SbBS512_E0036).
(3) Carbamoyl phosphate => L-Citrulline. Reaction R01398 (argF), as in step 1 of module M00844.
(4) L-Citrulline => N-(L-Arginino)succinate. Reaction R01954 (argG), as in step 2 of module M00844.
(5) N-(L-Arginino)succinate => L-Arginine. Reaction R01086 (argH), as in step 3 of module M00844.
(6) L-Arginine => CO2 + Ammonia. Reaction R13308. No gene is listed for this step.

Further reactions
* N-Acetyl-L-citrulline => L-Citrulline. N-Acetyl-L-citrulline + H2O <=> Acetate + L-Citrulline (R09107, EC 3.5.1.16). Catalysed by acetylornithine deacetylase: argE.
* L-Glutamate <=> Ammonia. L-Glutamate + NADP+ + H2O <=> 2-Oxoglutarate + Ammonia + NADPH + H+ (R00248, EC 1.4.1.4). Catalysed by glutamate dehydrogenase (NADP+): gdhA (SbBS512_E2014).
* L-Glutamine => Ammonia. L-Glutamine + H2O <=> L-Glutamate + Ammonia (R00256, EC 3.5.1.2, 6.3.5.5). Catalysed by glutaminase: glsA (SbBS512_E1682), glsA (SbBS512_E0420); carbamoyl-phosphate synthase large subunit: carB; carbamoyl-phosphate synthase small subunit: carA.
* 2-Oxoglutarate => L-Glutamate. L-Alanine + 2-Oxoglutarate <=> Pyruvate + L-Glutamate (R00258, EC 2.6.1.2). Catalysed by alanine-synthesizing transaminase: SbBS512_E2666.
* 2-Oxoglutarate => L-Glutamate. L-Aspartate + 2-Oxoglutarate <=> Oxaloacetate + L-Glutamate (R00355, EC 2.6.1.1). Catalysed by aspartate aminotransferase: aspC (SbBS512_E2390).

Compounds on the reference map, across all species
CO2; Ammonia; L-Glutamate; 2-Oxoglutarate; L-Aspartate; L-Arginine; L-Glutamine; L-Ornithine; Urea; Fumarate; Carbamoyl phosphate; L-Citrulline; N-Acetylornithine; N-Acetyl-L-glutamate; Urea-1-carboxylate; N-Acetyl-L-glutamate 5-semialdehyde; N-(L-Arginino)succinate; N-Acetyl-L-glutamate 5-phosphate; N-Acetyl-L-citrulline; LysW-L-glutamate; LysW-L-glutamyl 5-phosphate; LysW-L-glutamate 5-semialdehyde; LysW-L-ornithine

Modules complete in this genome
* Ornithine biosynthesis, glutamate => ornithine (M00028)
* Arginine biosynthesis, ornithine => arginine (M00844)

Related pathways
* Citrate cycle (TCA cycle); Pyrimidine metabolism; Alanine, aspartate and glutamate metabolism; Arginine and proline metabolism; D-Amino acid metabolism; Nitrogen metabolism
